Organism: Fructobacillus pseudoficulneus. Proteins placed by automatic annotation (unreviewed entries).

Sub-pathway: L-serine from 3-phospho-D-glycerate
Step 1 of 3: phosphoglycerate dehydrogenase (EC 1.1.1.95); 2-oxoglutarate reductase (EC 1.1.1.399). Genes: FPFC_021580 (A0A3F3H7K9)
  (2R)-3-phosphoglycerate + NAD(+) = 3-phosphooxypyruvate + NADH + H(+) [RHEA:12641]
  (R)-2-hydroxyglutarate + NAD(+) = 2-oxoglutarate + NADH + H(+) [RHEA:49612]
Step 2 of 3: phosphoserine transaminase (EC 2.6.1.52). Genes: serC (FPFC_021590, A0A3F3H3R7)
  O-phospho-L-serine + 2-oxoglutarate = 3-phosphooxypyruvate + L-glutamate [RHEA:14329]
  4-(phosphooxy)-L-threonine + 2-oxoglutarate = (R)-3-hydroxy-2-oxo-4-phosphooxybutanoate + L-glutamate [RHEA:16573]

Pathway: L-serine biosynthesis (amino-acid biosynthesis) in Fructobacillus pseudoficulneus.
